biotin biosynthesis I in Flavobacterium frigidarium
Subsystem of Flavobacterium_frigidarium_A4_bc51__testmultiplegenomes.RAST.fbamodel (TheMEMOLab/SalmonMicrobialGenomeAtlas_SMGA), a genome-scale metabolic model of Flavobacterium frigidarium. It holds 8 reactions and 9 genes.
The model file names no subsystems; reactions are grouped by the subsystem or pathway that their identifiers have in BiGG, VMH, KEGG or MetaCyc, so a group may be only a fragment of its pathway.

reaction | equation | compartment | EC | gene rule | PMID
3 oxo glutaryl acp methyl ester synthase | Malonyl-acyl-carrierprotein- + Malonyl-acp-methyl-ester ⇌ CO2 + ACP + 3-Ketoglutaryl-ACP-methyl-ester | cytosol_0 | - | Flavobacterium_frigidarium_A4_bc51__testmultiplegenomes.RAST.CDS.599 or (Flavobacterium_frigidarium_A4_bc51__testmultiplegenomes.RAST.CDS.2225 or Flavobacterium_frigidarium_A4_bc51__testmultiplegenomes.RAST.CDS.2555) | -
3-oxo-glutaryl-[acp] methyl ester reductase | NADPH + H+ + 3-Ketoglutaryl-ACP-methyl-ester ⇌ NADP + 3-Hydroxyglutaryl-ACP-methyl-ester | cytosol_0 | 1.1.1.100 | Flavobacterium_frigidarium_A4_bc51__testmultiplegenomes.RAST.CDS.748 | -
RXN-11477 | 3-Hydroxyglutaryl-ACP-methyl-ester → H2O + Enoylglutaryl-ACP-methyl-esters | cytosol_0 | 4.2.1.59 | Flavobacterium_frigidarium_A4_bc51__testmultiplegenomes.RAST.CDS.598 or Flavobacterium_frigidarium_A4_bc51__testmultiplegenomes.RAST.CDS.756 | -
RXN-11478 | NADPH + H+ + Enoylglutaryl-ACP-methyl-esters ⇌ NADP + Glutaryl-ACP-methyl-esters | cytosol_0 | 1.3.1.10 | Flavobacterium_frigidarium_A4_bc51__testmultiplegenomes.RAST.CDS.218 or Flavobacterium_frigidarium_A4_bc51__testmultiplegenomes.RAST.CDS.221 | -
RXN-11479 | Malonyl-acyl-carrierprotein- + Glutaryl-ACP-methyl-esters → CO2 + ACP + 3-Ketopimeloyl-ACP-methyl-esters | cytosol_0 | 2.3.1.41 | Flavobacterium_frigidarium_A4_bc51__testmultiplegenomes.RAST.CDS.599 | -
3-oxo-pimeloyl-[acp] methyl ester reductase | NADPH + H+ + 3-Ketopimeloyl-ACP-methyl-esters ⇌ NADP + 3-hydroxypimeloyl-ACP-methyl-esters | cytosol_0 | 1.1.1.100 | Flavobacterium_frigidarium_A4_bc51__testmultiplegenomes.RAST.CDS.748 | -
RXN-11481 | 3-hydroxypimeloyl-ACP-methyl-esters → H2O + Enoylpimeloyl-ACP-methyl-esters | cytosol_0 | 4.2.1.59 | Flavobacterium_frigidarium_A4_bc51__testmultiplegenomes.RAST.CDS.756 or Flavobacterium_frigidarium_A4_bc51__testmultiplegenomes.RAST.CDS.598 | -
biotin synthase | 2 S-Adenosyl-L-methionine + L-Cysteine + Dethiobiotin → L-Alanine + 2 L-Methionine + BIOT + 2 5'-Deoxyadenosine | cytosol_0 | 2.8.1.6 | Flavobacterium_frigidarium_A4_bc51__testmultiplegenomes.RAST.CDS.2222 | -

Genes: Flavobacterium_frigidarium_A4_bc51__testmultiplegenomes.RAST.CDS.748, Flavobacterium_frigidarium_A4_bc51__testmultiplegenomes.RAST.CDS.756, Flavobacterium_frigidarium_A4_bc51__testmultiplegenomes.RAST.CDS.598, Flavobacterium_frigidarium_A4_bc51__testmultiplegenomes.RAST.CDS.218, Flavobacterium_frigidarium_A4_bc51__testmultiplegenomes.RAST.CDS.221, Flavobacterium_frigidarium_A4_bc51__testmultiplegenomes.RAST.CDS.599, Flavobacterium_frigidarium_A4_bc51__testmultiplegenomes.RAST.CDS.2225, Flavobacterium_frigidarium_A4_bc51__testmultiplegenomes.RAST.CDS.2555, Flavobacterium_frigidarium_A4_bc51__testmultiplegenomes.RAST.CDS.2222